Organism: Daucus carota
Source: MapMan bin assignment (PLAZA 5.0)

Genes assigned to this bin (1):
- DCAR_007910

MapMan bin: RNA biosynthesis > RNA polymerase II-dependent transcription > RNA polymerase-II phosphorylation/dephosphorylation > group-III phosphatase
Identifier: 15.3.2.4
Parent bin: RNA biosynthesis > RNA polymerase II-dependent transcription > RNA polymerase-II phosphorylation/dephosphorylation
